# Chloroalkane and chloroalkene degradation - Anoxybacillus sp. PDR2
KEGG pathway and00625
Organism: Anoxybacillus sp. PDR2 (Prokaryotes > Bacteria > Bacilli > Anoxybacillus)
Projected from a reference pathway through KEGG orthologs, so not all of it need apply to this organism.
Class: Metabolism > Xenobiotics biodegradation and metabolism

## Reactions
- Chloroacetaldehyde => Chloroacetic acid. Chloroacetaldehyde + NAD+ + H2O <=> Chloroacetic acid + NADH + H+ (R05286, EC 1.2.1.3). Catalysed by aldehyde dehydrogenase (NAD+): GRQ40_10635.
- trans-3-Chloro-2-propene-1-ol => trans-3-Chloroallyl aldehyde. trans-3-Chloro-2-propene-1-ol + NAD+ <=> trans-3-Chloroallyl aldehyde + NADH + H+ (R05233, EC 1.1.1.1). Catalysed by S-(hydroxymethyl)glutathione dehydrogenase / alcohol dehydrogenase: GRQ40_05445; alcohol dehydrogenase, propanol-preferring: adhP (GRQ40_17675).
- trans-3-Chloroallyl aldehyde => trans-3-Chloroacrylic acid. trans-3-Chloroallyl aldehyde + H2O <=> trans-3-Chloroacrylic acid + 2 H+ (R05237, EC 1.2.1.3). Catalysed by aldehyde dehydrogenase (NAD+): GRQ40_10635.
- cis-3-Chloro-2-propene-1-ol => cis-3-Chloroallyl aldehyde. cis-3-Chloro-2-propene-1-ol + NAD+ <=> cis-3-Chloroallyl aldehyde + NADH + H+ (R05234, EC 1.1.1.1). Catalysed by S-(hydroxymethyl)glutathione dehydrogenase / alcohol dehydrogenase: GRQ40_05445; alcohol dehydrogenase, propanol-preferring: adhP.
- cis-3-Chloroallyl aldehyde => cis-3-Chloroacrylic acid. cis-3-Chloroallyl aldehyde + H2O <=> cis-3-Chloroacrylic acid + 2 H+ (R05238, EC 1.2.1.3). Catalysed by aldehyde dehydrogenase (NAD+): GRQ40_10635.
